CTP biosynthesis via salvage pathway in Scaptodrosophila lebanonensis

Class: Pyrimidine metabolism. Proteins placed by automatic annotation (unreviewed entries).

Sub-pathway: CTP from cytidine
Step 1 of 3: uridine/cytidine kinase (EC 2.7.1.48). Genes: LOC115625143 (A0A6J2TIS9), LOC115630337 (A0A6J2U5F9)
  uridine + ATP = UMP + ADP + H(+) [RHEA:16825]
  cytidine + ATP = CMP + ADP + H(+) [RHEA:24674]
Step 1 of 3: uridine/cytidine kinase (EC 2.7.1.48). Genes: LOC115630337 (A0A6J2U267)
  cytidine + ATP = CMP + ADP + H(+) [RHEA:24674]
  uridine + ATP = UMP + ADP + H(+) [RHEA:16825]
